Organism: Streptomyces mobaraensis. Proteins placed by automatic annotation (unreviewed entries).

Sub-pathway: protein N(6)-(lipoyl)lysine from octanoyl-[acyl-carrier-protein]
Step 1 of 2: lipoyl(octanoyl) transferase (EC 2.3.1.181). Genes: lipB (FRZ00_19660, A0A5N5W5G0)
  octanoyl-[ACP] + L-lysyl-[protein] = N(6)-octanoyl-L-lysyl-[protein] + holo-[ACP] + H(+) [RHEA:17665]
Step 2 of 2: lipoyl synthase (EC 2.8.1.8). Genes: lipA (FRZ00_19665, A0A5N5W578)
  [[Fe-S] cluster scaffold protein carrying a second [4Fe-4S](2+) cluster] + N(6)-octanoyl-L-lysyl-[protein] + 2 oxidized [2Fe-2S]-[ferredoxin] + 2 S-adenosyl-L-methionine + 4 H(+) = [[Fe-S] cluster scaffold protein] + N(6)-[(R)-dihydrolipoyl]-L-lysyl-[protein] + 4 Fe(3+) + 2 hydrogen sulfide + 2 5'-deoxyadenosine + 2 L-methionine + 2 reduced [2Fe-2S]-[ferredoxin] [RHEA:16585]

Pathway: protein lipoylation via endogenous pathway (protein modification) in Streptomyces mobaraensis.
